MapMan bin: Protein modification > phosphorylation > TKL protein kinase superfamily > LRR-VIII protein kinase families
Species: Lonicera japonica
Database: MapMan bin assignment (PLAZA 5.0)
Identifier: 18.4.1.8
Parent bin: Protein modification > phosphorylation > TKL protein kinase superfamily
Child terms with annotated genes: Protein modification > phosphorylation > TKL protein kinase superfamily > LRR-VIII protein kinase families > protein kinase (LRR-VIII-1) (12); Protein modification > phosphorylation > TKL protein kinase superfamily > LRR-VIII protein kinase families > protein kinase (LRR-VIII-2) (3)

Protein modification > phosphorylation > TKL protein kinase superfamily > LRR-VIII protein kinase families > protein kinase (LRR-VIII-1) (12):
Lj9C242G2, Lj9A243T48, Lj3C939G19, Lj9C241G7, Lju3927A0G50, Lj9A243G38, Lj2A56G90, Lju3927C0T8, Lju3927A0T53, Lj2A52G84, Lj9A241G66, Lj2C1104T9

Protein modification > phosphorylation > TKL protein kinase superfamily > LRR-VIII protein kinase families > protein kinase (LRR-VIII-2) (3):
Lj1A826T68, Lj1C825G9, Lj8C146G14
